Biotin biosynthesis in Limnospira indica PCC 8005

Genome GCF_000973065.1 (Cyanobacteriota); 6 of 8 orthologous groups present.

- UbiE, Ubiquinone/menaquinone biosynthesis C-methylase UbiE/MenG (COG2226): XZ46_RS01620 (WP_006621934.1, 244 aa), XZ46_RS04790 (WP_008057330.1, 358 aa), XZ46_RS08550 (WP_048895009.1, 2093 aa), XZ46_RS09725 (WP_006626205.1, 395 aa), XZ46_RS10035 (WP_048895040.1, 596 aa), XZ46_RS12440 (WP_006625631.1, 220 aa), XZ46_RS13190 (WP_228116554.1, 245 aa), XZ46_RS15100 (WP_006625035.1, 309 aa), XZ46_RS16590 (WP_008049678.1, 289 aa), XZ46_RS18265 (WP_008052366.1, 203 aa), XZ46_RS18860 (WP_008052624.1, 220 aa), XZ46_RS21140 (WP_006623817.1, 218 aa), XZ46_RS22175 (WP_006623621.1, 317 aa), XZ46_RS22765 (WP_008054562.1, 244 aa), XZ46_RS22915 (WP_008054743.1, 236 aa), XZ46_RS24630 (WP_006623101.1, 332 aa), XZ46_RS27030 (WP_006622443.1, 251 aa)
- CypX, Cytochrome P450 (COG2124; EC 1.14.14.46): XZ46_RS13050 (WP_008050961.1, 459 aa), XZ46_RS23095 (WP_006623387.1, 466 aa)
- BioF, 7-keto-8-aminopelargonate synthetase (COG0156; EC 2.3.1.47): XZ46_RS02670 (WP_006621726.1, 440 aa), XZ46_RS26990 (WP_008056390.1, 392 aa)
- BioD, Dethiobiotin synthetase (COG0132; EC 6.3.3.3): XZ46_RS23285 (WP_008054904.1, 238 aa)
- BioB, Biotin synthase (COG0502; EC 2.8.1.6): XZ46_RS26665 (WP_008056305.1, 380 aa)
- BirA2, Biotin-protein ligase (COG0340; EC 6.3.4.15): XZ46_RS11440 (WP_006669672.1, 240 aa)
Not found in this genome: BioW (COG1424), BioA (COG0161)
